Organism: Aspergillus felis. Proteins placed by automatic annotation (unreviewed entries).

Member: deoxyhypusine monooxygenase (EC 1.14.99.29). Genes: LIA1 (CNMCM7691_007975, A0A8H6PI25)
  [eIF5A protein]-deoxyhypusine + AH2 + O2 = [eIF5A protein]-hypusine + A + H2O [RHEA:14101]

Pathway: eIF5A hypusination (protein modification) in Aspergillus felis.
